Cyclic 2,3-diphosphoglycerate biosynthesis in Methanocaldococcus infernus ME

Class: Thermoadapter biosynthesis. Proteins placed by automatic annotation (unreviewed entries).

Sub-pathway: cyclic 2,3-diphosphoglycerate from 2-phospho-D-glycerate
Step 1 of 2: 2-phosphoglycerate kinase (EC 2.7.2.16). Genes: pgk2 (Metin_1099, D5VT51)
  (2R)-2-phosphoglycerate + ATP = (2R)-2,3-bisphosphoglycerate + ADP + H(+) [RHEA:42408]
